Thiamine diphosphate biosynthesis in Bordetella bronchiseptica RB50

Class: Cofactor biosynthesis. Proteins placed by automatic annotation (unreviewed entries).

Sub-pathway: thiamine diphosphate from thiamine phosphate
Step 1 of 1: thiamine-phosphate kinase (EC 2.7.4.16). Genes: thiL (BB0954, A0A0H3LIH3)
  thiamine phosphate + ATP = thiamine diphosphate + ADP [RHEA:15913]

Not placed at a step:
Other members. Genes: thiD (BB4460, A0A0H3LSK9), thiD (BB4407, A0A0H3LZF7)
